L-leucine biosynthesis in Pedobacter nutrimenti

Class: Amino-acid biosynthesis. Proteins placed by automatic annotation (unreviewed entries).

Sub-pathway: L-leucine from 3-methyl-2-oxobutanoate
Step 2 of 4: 3-isopropylmalate dehydratase (EC 4.2.1.33). Genes: leuD (B0O44_104323, A0A318UCJ2), leuC (B0O44_104322, A0A318UD63)
  (2R,3S)-3-isopropylmalate = (2S)-2-isopropylmalate [RHEA:32287]
Step 3 of 4: 3-isopropylmalate dehydrogenase (EC 1.1.1.85). Genes: leuB (B0O44_104325, A0A318UCP5)
  (2R,3S)-3-isopropylmalate + NAD(+) = 4-methyl-2-oxopentanoate + CO2 + NADH [RHEA:32271]
Step 4 of 4: branched-chain-amino-acid transaminase (EC 2.6.1.42). Genes: B0O44_102594 (A0A318ULT6)
  L-isoleucine + 2-oxoglutarate = (S)-3-methyl-2-oxopentanoate + L-glutamate [RHEA:24801]
  L-leucine + 2-oxoglutarate = 4-methyl-2-oxopentanoate + L-glutamate [RHEA:18321]
  L-valine + 2-oxoglutarate = 3-methyl-2-oxobutanoate + L-glutamate [RHEA:24813]
Step 4 of 4: branched-chain-amino-acid transaminase (EC 2.6.1.42). Genes: ilvE (B0O44_104317, A0A318UCN9)
  L-isoleucine + 2-oxoglutarate = (S)-3-methyl-2-oxopentanoate + L-glutamate [RHEA:24801]
  L-valine + 2-oxoglutarate = 3-methyl-2-oxobutanoate + L-glutamate [RHEA:24813]
  L-leucine + 2-oxoglutarate = 4-methyl-2-oxopentanoate + L-glutamate [RHEA:18321]
